Organism: Candidatus Methanomassiliicoccus intestinalis Issoire-Mx1, genome GCF_000404225.1 (Thermoplasmatota); 9 of 11 orthologous groups of one pathway present.

- IlvB, Acetolactate synthase large subunit (COG0028; EC 2.2.1.6): H729_RS05750 (WP_020449063.1, 575 aa), H729_RS08580 (WP_020449613.1, 185 aa)
  2 pyruvate + H(+) = (2S)-2-acetolactate + CO2
- IlvH, Acetolactate synthase small subunit (COG0440; EC 2.2.1.6): H729_RS05755 (WP_020449064.1, 168 aa)
  2 pyruvate + H(+) = (2S)-2-acetolactate + CO2
- IlvC, Ketol-acid reductoisomerase (COG0059; EC 1.1.1.86): H729_RS01085 (WP_020448155.1, 329 aa)
  (1) (2R)-2,3-dihydroxy-3-methylbutanoate + NADP(+) = (2S)-2-acetolactate + NADPH + H(+). (2) (2R,3R)-2,3-dihydroxy-3-methylpentanoate + NADP(+) = (S)-2-ethyl-2-hydroxy-3-oxobutanoate + NADPH + H(+)
- IlvD, Dihydroxyacid dehydratase (COG0129; EC 4.2.1.9): H729_RS06990 (WP_020449309.1, 548 aa)
  (2R)-2,3-dihydroxy-3-methylbutanoate = 3-methyl-2-oxobutanoate + H2O
- LeuA, Isopropylmalate synthase (COG0119; EC 2.3.3.13): H729_RS02395 (WP_020448408.1, 522 aa), H729_RS06355 (WP_020449184.1, 529 aa)
  3-methyl-2-oxobutanoate + acetyl-CoA + H2O = (2S)-2-isopropylmalate + CoA + H(+)
- LeuC, 3-isopropylmalate dehydratase large subunit (COG0065; EC 4.2.1.33): H729_RS06360 (WP_020449185.1, 413 aa)
  (2R,3S)-3-isopropylmalate = (2S)-2-isopropylmalate
- LeuD, 3-isopropylmalate dehydratase small subunit (COG0066; EC 4.2.1.33): H729_RS06365 (WP_020449186.1, 160 aa)
  (2R,3S)-3-isopropylmalate = (2S)-2-isopropylmalate
- IlvE, Branched-chain amino acid aminotransferase (COG0115; EC 2.6.1.42): H729_RS00260 (WP_020447996.1, 310 aa), H729_RS06805 (WP_020449274.1, 366 aa)
  L-leucine + 2-oxoglutarate = 4-methyl-2-oxopentanoate + L-glutamate
- AspB, Alanine aminotransferase (COG0436; EC 2.6.1.2): H729_RS00805 (WP_020448099.1, 386 aa), H729_RS01115 (WP_020448161.1, 382 aa), H729_RS03635 (WP_020448649.1, 372 aa), H729_RS03790 (WP_020448678.1, 399 aa)
  L-alanine + 2-oxoglutarate = pyruvate + L-glutamate
Not found in this genome: IlvA (COG1171), TyrB (COG1448)

Pathway or system: Isoleucine, leucine, valine biosynthesis.
